UMP biosynthesis via salvage pathway in Streptomyces zhaozhouensis

Class: Pyrimidine metabolism. Proteins placed by automatic annotation (unreviewed entries).

Sub-pathway: UMP from uracil
Step 1 of 1: uracil phosphoribosyltransferase (EC 2.4.2.9). Genes: upp (SAMN06297387_13221, A0A286E9P1)
  UMP + diphosphate = 5-phospho-alpha-D-ribose 1-diphosphate + uracil [RHEA:13017]
